Efferocytosis - Myxococcus stipitatus
KEGG pathway msd04148
Organism: Myxococcus stipitatus (Prokaryotes > Bacteria > Myxococcota > Myxococcus)
Projected from a reference pathway through KEGG orthologs, so not all of it need apply to this organism.
Only part of this genome's gene assignments is listed here.
Class: Cellular Processes > Transport and catabolism

Genes:
MYSTI_02636: arginase/agmatinase/formiminoglutamase [K01476; EC 3.5.3.1]
